Thiamine metabolism in Roseburia faecis ERR1022321
Subsystem of AGORA2 Roseburia faecis ERR1022321, a genome-scale metabolic model of Roseburia faecis ERR1022321, version 2.01. It holds 8 reactions and 11 genes.

1. 4-amino-5-hydroxymethyl-2-methylpyrimidine synthetase (AHMMPS)
   5-amino-1-(5-phospho-D-ribosyl)imidazole + H2O => 4-Amino-5-hydroxymethyl-2-methylpyrimidine + glycolaldehyde + 0.5 O2 + phosphate  (cytosol)
   Genes: ERR1022321.contigs.RAST.CDS.2873

2. hydroxymethylpyrimidine kinase (ATP) (HMPK1), EC 2.7.1.49
   4-Amino-5-hydroxymethyl-2-methylpyrimidine + ATP => 4-Amino-2-methyl-5-phosphomethylpyrimidine + ADP + H+  (cytosol)
   Genes: ERR1022321.contigs.RAST.CDS.1924

3. phosphomethylpyrimidine kinase (PMPK), EC 2.7.4.7
   4-Amino-2-methyl-5-phosphomethylpyrimidine + ATP => 2-Methyl-4-amino-5-hydroxymethylpyrimidine diphosphate + ADP  (cytosol)
   Genes: ERR1022321.contigs.RAST.CDS.1924

4. thiamine-phosphate diphosphorylase (TMPPP), EC 2.5.1.3
   2-Methyl-4-amino-5-hydroxymethylpyrimidine diphosphate + 4-Methyl-5-(2-phosphoethyl)-thiazole + H+ => Diphosphate + Thiamin monophosphate  (cytosol)
   Genes: ERR1022321.contigs.RAST.CDS.1449

5. 4-amino-2-methyl-5-phosphomethylpyrimidine synthetase (AMPMS2)
   5-amino-1-(5-phospho-D-ribosyl)imidazole + H2O + NAD+ => 4-Amino-2-methyl-5-phosphomethylpyrimidine + 2 Formate + 3 H+ + NADH  (cytosol)

6. hydroxyethylthiazole kinase (HETZK), EC 2.7.1.50
   4-Methyl-5-(2-hydroxyethyl)-thiazole + ATP => 4-Methyl-5-(2-phosphoethyl)-thiazole + ADP + H+  (cytosol)
   Genes: ERR1022321.contigs.RAST.CDS.1451

7. thiazole phosphate synthesis (THZPSN)
   ATP + L-cysteine + 1-deoxy-D-xylulose 5-phosphate + L-tyrosine => 4-Hydroxy-benzyl alcohol + 4-Methyl-5-(2-phosphoethyl)-thiazole + L-alanine + AMP + CO2 + H2O + H+ + Diphosphate  (cytosol)
   Genes: unknown gene and (ERR1022321.contigs.RAST.CDS.1396 or ERR1022321.contigs.RAST.CDS.2298 or ERR1022321.contigs.RAST.CDS.2693 or ERR1022321.contigs.RAST.CDS.2992) and unknown gene and ERR1022321.contigs.RAST.CDS.2614 and unknown gene and ERR1022321.contigs.RAST.CDS.538

8. Thiamin Pyrophosphokinase (Ec 2.7.6.2) (TMDPK)
   ATP + Thiamin => AMP + H+ + Thiamine diphosphate  (cytosol)
   Genes: ERR1022321.contigs.RAST.CDS.1970